A KEGG organism pathway
Organism: Rhizobium gallicum bv. gallicum (Prokaryotes > Bacteria > Alphaproteobacteria > Rhizobium)
Genes are placed on KEGG's reference pathway by orthology. The organism may not use every step.

## Reaction sequence 1
(1) Nitrate <=> Nitrite. Nitrite + Acceptor + H2O <=> Nitrate + Reduced acceptor (R00798, EC 1.7.99.-). Catalysed by assimilatory nitrate reductase catalytic subunit: nasA (RGR602_PC01453); nitrate reductase (cytochrome): napA (RGR602_PC02142); nitrate reductase (cytochrome), electron transfer subunit: napB (RGR602_PC02141).
Alternative to step 1: Nitrate => Nitrite. 2 Ferrocytochrome + Nitrate <=> 2 Ferricytochrome + Nitrite + H2O (R03071, EC 1.9.6.1). Catalysed by nitrate reductase (cytochrome): napA.
(2) Nitrite => Nitric oxide. Nitric oxide + H2O + Ferricytochrome c <=> Nitrite + Ferrocytochrome c + H+ (R00783, EC 1.7.2.1). Catalysed by nitrite reductase (NO-forming): nirK (RGR602_PC02109). Alternatively: Nitric oxide + H2O + Oxidized azurin <=> Nitrite + Reduced azurin + H+ (R00785, EC 1.7.2.1). Catalysed by nitrite reductase (NO-forming): nirK.
(3) Nitric oxide => Nitrous oxide. 2 Nitric oxide + 2 Ferrocytochrome c + 2 H+ <=> Nitrous oxide + 2 Ferricytochrome c + H2O (R00294, EC 1.7.2.5). Catalysed by nitric oxide reductase subunit C: norC (RGR602_PC02099); nitric oxide reductase subunit B: norB (RGR602_PC02100).
(4) Nitrous oxide => Nitrogen. Nitrogen + 2 Ferricytochrome c + H2O <=> Nitrous oxide + 2 Ferrocytochrome c + 2 H+ (R02804, EC 1.7.2.4). Catalysed by nitrous-oxide reductase: nosZ (RGR602_PC02131).

## Reaction sequence 2
(1) Nitrate <=> Nitrite. Reaction R00798 (nasA, napA, napB), as in step 1 of reaction sequence 1.
(2) Nitrite => Ammonia. Ammonia + 3 NAD+ + 2 H2O <=> Nitrite + 3 NADH + 3 H+ (R00787, EC 1.7.1.4). Catalysed by nitrite reductase [NAD(P)H] small subunit: nirD (RGR602_PC01452); nitrite reductase [NAD(P)H] large subunit: nirB (RGR602_PC01451). Alternatively: Ammonia + 3 NADP+ + 2 H2O <=> Nitrite + 3 NADPH + 3 H+ (R00789, EC 1.7.1.4). Catalysed by nitrite reductase [NAD(P)H] small subunit: nirD; nitrite reductase [NAD(P)H] large subunit: nirB.

## Further reactions
Nitrogen => Ammonia. 16 ATP + Nitrogen + 8 Reduced ferredoxin + 8 H+ + 16 H2O <=> 16 Orthophosphate + 16 ADP + 8 Oxidized ferredoxin + 2 Ammonia + Hydrogen (R05185, EC 1.18.6.1). Catalysed by nitrogenase molybdenum-iron protein alpha chain: nifD (RGR602_PB00284); nitrogenase iron protein NifH: nifH (RGR602_PB00283); nitrogenase molybdenum-iron protein beta chain: nifK (RGR602_PB00285).
Ammonia => L-Glutamine. ATP + L-Glutamate + Ammonia <=> ADP + Orthophosphate + L-Glutamine (R00253, EC 6.3.1.2). Catalysed by glutamine synthetase: RGR602_CH02538, glnII (RGR602_CH00205), glnA (RGR602_CH01894), RGR602_CH01240, RGR602_CH00764, glnT (RGR602_PC01860).
L-Glutamate <=> Ammonia. L-Glutamate + NAD+ + H2O <=> 2-Oxoglutarate + Ammonia + NADH + H+ (R00243, EC 1.4.1.2, 1.4.1.3). Catalysed by glutamate dehydrogenase (NAD(P)+): RGR602_PB00366; glutamate dehydrogenase: gdhB (RGR602_CH04029).
L-Glutamate <=> Ammonia. L-Glutamate + NADP+ + H2O <=> 2-Oxoglutarate + Ammonia + NADPH + H+ (R00248, EC 1.4.1.13, 1.4.1.3). Catalysed by glutamate dehydrogenase (NAD(P)+): RGR602_PB00366; glutamate synthase (NADPH) large chain: gltB (RGR602_CH03464); glutamate synthase (NADPH) small chain: gltD (RGR602_CH03462).
L-Glutamine => L-Glutamate. 2 L-Glutamate + NADP+ <=> L-Glutamine + 2-Oxoglutarate + NADPH + H+ (R00114, EC 1.4.1.13). Catalysed by glutamate synthase (NADPH) large chain: gltB; glutamate synthase (NADPH) small chain: gltD.
CO2 => HCO3-. HCO3- + H+ <=> CO2 + H2O (R10092, EC 4.2.1.1). Catalysed by carbonic anhydrase: cynT (RGR602_PC00626), RGR602_CH04027; carbonic anhydrase: RGR602_PB00177.
2-Nitropropane => Nitrite. Ethylnitronate + Oxygen + Reduced FMN <=> Acetaldehyde + Nitrite + FMN + H2O (R00025, EC 1.13.12.16). Catalysed by nitronate monooxygenase: RGR602_CH00543.
Formamide => Ammonia + Formate. Formamide + H2O <=> Formate + Ammonia (R00524, EC 3.5.1.49). Catalysed by formamidase: amiF (RGR602_PC00261).

## Other genes on the map
RGR602_PC01450: nitrate/nitrite ABC transporter permease NarK-like protein [K02575]
nrtA (RGR602_PC01444): nitrate ABC transporter substrate-binding protein NrtA [K15576]
nrtB (RGR602_PC01445): nitrate ABC transporter permease protein NrtB [K15577]
nrtCD (RGR602_PC01446): nitrate ABC transporter ATP-binding protein NrtCD [K15578; EC 7.3.2.4]

## Compounds on the reference map, across all species
Oxygen; CO2; Ammonia; L-Glutamate; Formate; L-Glutamine; Nitrite; Carbamoyl phosphate; Hydroxylamine; Nitrate; HCO3-; Formamide; Nitric oxide; Nitrogen; Nitrile; Nitrous oxide; Cyanate; Carbamate; Hydrazine; Nitroalkane

The pathway described above: Nitrogen metabolism - Rhizobium gallicum bv. gallicum
KEGG pathway rga00910
Class: Metabolism > Energy metabolism

The biological process of the nitrogen cycle is a complex interplay among many microorganisms catalyzing different reactions, where nitrogen is found in various oxidation states ranging from +5 in nitrate to -3 in ammonia. The core nitrogen cycle involves four reduction pathways and two oxidation pathways. Nitrogen fixation is the process of reducing atmospheric molecular nitrogen to ammonia, a biologically useful reduced form incorporated into amino acids and other vital compounds. The ability of fixing atmospheric nitrogen by the nitrogenase enzyme complex is present in restricted prokaryotes (diazotrophs). The other reduction pathways are assimilatory nitrate reduction and dissimilatory nitrate reduction both for conversion to ammonia, and denitrification. Denitrification is a respiration in which nitrate or nitrite is reduced as a terminal electron acceptor under low oxygen or anoxic conditions, producing gaseous nitrogen compounds (N2, NO and N2O) to the atmosphere. The two oxidation pathways are nitrification and anaerobic ammonium oxidation (anammox). Nitrification is the oxidation of ammonia (NH3) with oxygen into nitrite followed by the oxidation of nitrite into nitrate. The first step is performed by ammonia-oxidizing microorganisms (e.g., Nitrosomonas and Nitrosococcus) and the second step by nitrite-oxidizing microorganisms (e.g., Nitrobacter). Anammox is a biochemical process of oxidizing ammonium (NH4+) into dinitrogen gas (N2) using nitrite as an electron acceptor. It occurs in the anammoxosome, a membrane bound compartment inside the cytoplasm, of anammox bacteria (e.g., Planctomycetes).

## Modules complete in this genome
Denitrification, nitrate => nitrogen (M00529)
Assimilatory nitrate reduction, nitrate => ammonia (M00531)
Nitrogen fixation, nitrogen => ammonia (M00175)

## Related pathways
Arginine biosynthesis; Alanine, aspartate and glutamate metabolism; Cyanoamino acid metabolism; Glyoxylate and dicarboxylate metabolism; Methane metabolism; Other carbon fixation pathways
